ecModel_batch_curated (Yeast-Species-GEMs, ec_Zygosaccharomyces_rouxii_GEM): Fatty acid elongation
Organism: Zygosaccharomyces rouxii
38 reactions and 6 genes.

1. peroxisomal acyl-CoA thioesterase, EC 3.1.2.2
   decanoyl-CoA + H2O => CoA + decanoate + H+  (peroxisome)
   Genes: C5E0C2_ZYGRC or ZYRO0F13552g [C5DYJ6_ZYGRC]

2. peroxisomal acyl-CoA thioesterase, EC 3.1.2.2
   H2O + lauroyl-CoA => CoA + H+ + laurate  (peroxisome)
   Genes: C5E0C2_ZYGRC or ZYRO0F13552g [C5DYJ6_ZYGRC]

3. peroxisomal acyl-CoA thioesterase, EC 3.1.2.2
   H2O + palmitoyl-CoA => CoA + H+ + palmitate  (peroxisome)
   Genes: C5E0C2_ZYGRC or ZYRO0F13552g [C5DYJ6_ZYGRC]

4. peroxisomal acyl-CoA thioesterase, EC 3.1.2.2
   H2O + myristoyl-CoA => CoA + H+ + myristate  (peroxisome)
   Genes: C5E0C2_ZYGRC or ZYRO0F13552g [C5DYJ6_ZYGRC]

5. peroxisomal acyl-CoA thioesterase, EC 3.1.2.2
   H2O + stearoyl-CoA => CoA + H+ + stearate  (peroxisome)
   Genes: C5E0C2_ZYGRC or ZYRO0F13552g [C5DYJ6_ZYGRC]

6. peroxisomal acyl-CoA thioesterase, EC 3.1.2.2
   H2O + octanoyl-CoA => CoA + H+ + octanoate  (peroxisome)
   Genes: C5E0C2_ZYGRC or ZYRO0F13552g [C5DYJ6_ZYGRC]

7. enoyl-ACP reductase (butanoyl-ACP), EC 1.3.1.104
   H+ + NADPH + trans-but-2-enoyl-ACP => NADP(+) + butanoyl-ACP  (mitochondrion)
   Genes: C5DPJ7_ZYGRC

8. enoyl-ACP reductase (hexanoyl-ACP), EC 1.3.1.104
   H+ + NADPH + trans-hex-2-enoyl-ACP => NADP(+) + hexanoyl-ACP  (mitochondrion)
   Genes: C5DPJ7_ZYGRC

9. enoyl-ACP reductase (octanoyl-ACP), EC 1.3.1.104
   H+ + NADPH + trans-oct-2-enoyl-ACP => NADP(+) + octanoyl-ACP  (mitochondrion)
   Genes: C5DPJ7_ZYGRC

10. peroxisomal acyl-CoA thioesterase (4:0), EC 3.1.2.2
   H2O + butanoyl-CoA => CoA + H+ + butyrate  (peroxisome)
   Genes: C5E0C2_ZYGRC or ZYRO0F13552g [C5DYJ6_ZYGRC]

11. peroxisomal acyl-CoA thioesterase (6:0), EC 3.1.2.2
   H2O + hexanoyl-CoA => CoA + H+ + hexanoate  (peroxisome)
   Genes: C5E0C2_ZYGRC or ZYRO0F13552g [C5DYJ6_ZYGRC]

12. peroxisomal acyl-CoA thioesterase (16:1), EC 3.1.2.2
   H2O + palmitoleoyl-CoA(4-) => CoA + H+ + palmitoleate  (peroxisome)
   Genes: C5E0C2_ZYGRC or ZYRO0F13552g [C5DYJ6_ZYGRC]

13. peroxisomal acyl-CoA thioesterase (18:1), EC 3.1.2.2
   H2O + oleoyl-CoA => CoA + H+ + oleate  (peroxisome)
   Genes: C5E0C2_ZYGRC or ZYRO0F13552g [C5DYJ6_ZYGRC]

14. trans-2-enoyl-CoA reductase (n-C14:0CoA), EC 1.3.1.93
   H+ + NADPH + trans-tetradec-2-enoyl-CoA => myristoyl-CoA + NADP(+)  (endoplasmic reticulum membrane)
   Genes: C5DPP5_ZYGRC

15. trans-2-enoyl-CoA reductase (n-C16:0CoA), EC 1.3.1.93
   H+ + NADPH + trans-hexadec-2-enoyl-CoA => palmitoyl-CoA + NADP(+)  (endoplasmic reticulum membrane)
   Genes: C5DPP5_ZYGRC

16. trans-2-enoyl-CoA reductase (n-C18:0CoA), EC 1.3.1.93
   H+ + NADPH + trans-octadec-2-enoyl-CoA => stearoyl-CoA + NADP(+)  (endoplasmic reticulum membrane)
   Genes: C5DPP5_ZYGRC

17. elongase II or III (3-oxoicosanoyl-CoA) (No1)
   malonyl-CoA [endoplasmic reticulum membrane] + H+ [endoplasmic reticulum membrane] + stearoyl-CoA [endoplasmic reticulum membrane] + 3.8052e-05 prot_C5DRC9 [cytoplasm] => CO2 [endoplasmic reticulum membrane] + CoA [endoplasmic reticulum membrane] + 3-oxoicosanoyl-CoA [endoplasmic reticulum membrane]
   Genes: C5DRC9_ZYGRC

18. trans-2-enoyl-CoA reductase (n-C20:0CoA), EC 1.3.1.93
   H+ + NADPH + trans-icos-2-enoyl-CoA => icosanoyl-CoA + NADP(+)  (endoplasmic reticulum membrane)
   Genes: C5DPP5_ZYGRC

19. elongase II or III (3-oxodocosanoyl-CoA) (No1)
   malonyl-CoA [endoplasmic reticulum membrane] + H+ [endoplasmic reticulum membrane] + icosanoyl-CoA [endoplasmic reticulum membrane] + 3.8052e-05 prot_C5DRC9 [cytoplasm] => CO2 [endoplasmic reticulum membrane] + CoA [endoplasmic reticulum membrane] + 3-oxodocosanoyl-CoA [endoplasmic reticulum membrane]
   Genes: C5DRC9_ZYGRC

20. trans-2-enoyl-CoA reductase (n-C22:0CoA), EC 1.3.1.93
   H+ + NADPH + trans-docos-2-enoyl-CoA => docosanoyl-CoA + NADP(+)  (endoplasmic reticulum membrane)
   Genes: C5DPP5_ZYGRC

21. elongase II or III (3-oxotetracosanoyl-CoA) (No1)
   malonyl-CoA [endoplasmic reticulum membrane] + H+ [endoplasmic reticulum membrane] + docosanoyl-CoA [endoplasmic reticulum membrane] + 3.8052e-05 prot_C5DRC9 [cytoplasm] => CO2 [endoplasmic reticulum membrane] + CoA [endoplasmic reticulum membrane] + 3-oxotetracosanoyl-CoA [endoplasmic reticulum membrane]
   Genes: C5DRC9_ZYGRC

22. trans-2-enoyl-CoA reductase (n-C24:0CoA), EC 1.3.1.93
   H+ + NADPH + trans-tetracos-2-enoyl-CoA => tetracosanoyl-CoA + NADP(+)  (endoplasmic reticulum membrane)
   Genes: C5DPP5_ZYGRC

23. elongase III (3-oxohexacosanoyl-CoA) (No1)
   malonyl-CoA [endoplasmic reticulum membrane] + H+ [endoplasmic reticulum membrane] + tetracosanoyl-CoA [endoplasmic reticulum membrane] + 3.8052e-05 prot_C5DRC9 [cytoplasm] => CO2 [endoplasmic reticulum membrane] + CoA [endoplasmic reticulum membrane] + 3-oxohexacosanoyl-CoA [endoplasmic reticulum membrane]
   Genes: C5DRC9_ZYGRC

24. trans-2-enoyl-CoA reductase (n-C26:0CoA), EC 1.3.1.93
   H+ + NADPH + trans-hexacos-2-enoyl-CoA => NADP(+) + hexacosanoyl-CoA  (endoplasmic reticulum membrane)
   Genes: C5DPP5_ZYGRC

25. B-hydroxyacyl-CoA dehydratase (trans-tetradec-2-enoyl-CoA) (No1)
   (S)-3-hydroxytetradecanoyl-CoA [endoplasmic reticulum membrane] + 1.382e-10 prot_C5E0T0 [cytoplasm] => H2O [endoplasmic reticulum membrane] + trans-tetradec-2-enoyl-CoA [endoplasmic reticulum membrane]
   Genes: C5E0T0_ZYGRC

26. B-hydroxyacyl-CoA dehydratase (trans-tetradec-2-enoyl-CoA) (reversible) (No1)
   H2O [endoplasmic reticulum membrane] + trans-tetradec-2-enoyl-CoA [endoplasmic reticulum membrane] + 1.382e-10 prot_C5E0T0 [cytoplasm] => (S)-3-hydroxytetradecanoyl-CoA [endoplasmic reticulum membrane]
   Genes: C5E0T0_ZYGRC

27. B-hydroxyacyl-CoA dehydratase (trans-hexadec-2-enoyl-CoA) (No1)
   (S)-3-hydroxypalmitoyl-CoA [endoplasmic reticulum membrane] + 1.382e-10 prot_C5E0T0 [cytoplasm] => H2O [endoplasmic reticulum membrane] + trans-hexadec-2-enoyl-CoA [endoplasmic reticulum membrane]
   Genes: C5E0T0_ZYGRC

28. B-hydroxyacyl-CoA dehydratase (trans-hexadec-2-enoyl-CoA) (reversible) (No1)
   H2O [endoplasmic reticulum membrane] + trans-hexadec-2-enoyl-CoA [endoplasmic reticulum membrane] + 1.382e-10 prot_C5E0T0 [cytoplasm] => (S)-3-hydroxypalmitoyl-CoA [endoplasmic reticulum membrane]
   Genes: C5E0T0_ZYGRC

29. B-hydroxyacyl-CoA dehydratase (trans-octadec-2-enoyl-CoA) (No1)
   3-hydroxyoctadecanoyl-CoA [endoplasmic reticulum membrane] + 1.382e-10 prot_C5E0T0 [cytoplasm] => H2O [endoplasmic reticulum membrane] + trans-octadec-2-enoyl-CoA [endoplasmic reticulum membrane]
   Genes: C5E0T0_ZYGRC

30. B-hydroxyacyl-CoA dehydratase (trans-octadec-2-enoyl-CoA) (reversible) (No1)
   H2O [endoplasmic reticulum membrane] + trans-octadec-2-enoyl-CoA [endoplasmic reticulum membrane] + 1.382e-10 prot_C5E0T0 [cytoplasm] => 3-hydroxyoctadecanoyl-CoA [endoplasmic reticulum membrane]
   Genes: C5E0T0_ZYGRC

31. B-hydroxyacyl-CoA dehydratase (trans-icos-2-enoyl-CoA) (No1)
   3-hydroxyicosanoyl-CoA [endoplasmic reticulum membrane] + 1.382e-10 prot_C5E0T0 [cytoplasm] => H2O [endoplasmic reticulum membrane] + trans-icos-2-enoyl-CoA [endoplasmic reticulum membrane]
   Genes: C5E0T0_ZYGRC

32. B-hydroxyacyl-CoA dehydratase (trans-icos-2-enoyl-CoA) (reversible) (No1)
   H2O [endoplasmic reticulum membrane] + trans-icos-2-enoyl-CoA [endoplasmic reticulum membrane] + 1.382e-10 prot_C5E0T0 [cytoplasm] => 3-hydroxyicosanoyl-CoA [endoplasmic reticulum membrane]
   Genes: C5E0T0_ZYGRC

33. B-hydroxyacyl-CoA dehydratase (trans-docos-2-enoyl-CoA) (No1)
   3-hydroxydocosanoyl-CoA [endoplasmic reticulum membrane] + 1.382e-10 prot_C5E0T0 [cytoplasm] => H2O [endoplasmic reticulum membrane] + trans-docos-2-enoyl-CoA [endoplasmic reticulum membrane]
   Genes: C5E0T0_ZYGRC

34. B-hydroxyacyl-CoA dehydratase (trans-docos-2-enoyl-CoA) (reversible) (No1)
   H2O [endoplasmic reticulum membrane] + trans-docos-2-enoyl-CoA [endoplasmic reticulum membrane] + 1.382e-10 prot_C5E0T0 [cytoplasm] => 3-hydroxydocosanoyl-CoA [endoplasmic reticulum membrane]
   Genes: C5E0T0_ZYGRC

35. B-hydroxyacyl-CoA dehydratase (trans-tetracos-2-enoyl-CoA) (No1)
   3-hydroxytetracosanoyl-CoA [endoplasmic reticulum membrane] + 1.382e-10 prot_C5E0T0 [cytoplasm] => H2O [endoplasmic reticulum membrane] + trans-tetracos-2-enoyl-CoA [endoplasmic reticulum membrane]
   Genes: C5E0T0_ZYGRC

36. B-hydroxyacyl-CoA dehydratase (trans-tetracos-2-enoyl-CoA) (reversible) (No1)
   H2O [endoplasmic reticulum membrane] + trans-tetracos-2-enoyl-CoA [endoplasmic reticulum membrane] + 1.382e-10 prot_C5E0T0 [cytoplasm] => 3-hydroxytetracosanoyl-CoA [endoplasmic reticulum membrane]
   Genes: C5E0T0_ZYGRC

37. B-hydroxyacyl-CoA dehydratase (trans-hexacos-2-enoyl-CoA) (No1)
   (S)-3-hydroxyhexacosanoyl-CoA [endoplasmic reticulum membrane] + 1.382e-10 prot_C5E0T0 [cytoplasm] => H2O [endoplasmic reticulum membrane] + trans-hexacos-2-enoyl-CoA [endoplasmic reticulum membrane]
   Genes: C5E0T0_ZYGRC

38. B-hydroxyacyl-CoA dehydratase (trans-hexacos-2-enoyl-CoA) (reversible) (No1)
   H2O [endoplasmic reticulum membrane] + trans-hexacos-2-enoyl-CoA [endoplasmic reticulum membrane] + 1.382e-10 prot_C5E0T0 [cytoplasm] => (S)-3-hydroxyhexacosanoyl-CoA [endoplasmic reticulum membrane]
   Genes: C5E0T0_ZYGRC

Genes: C5E0C2_ZYGRC, ZYRO0F13552g, C5DPJ7_ZYGRC, C5DPP5_ZYGRC, C5DRC9_ZYGRC, C5E0T0_ZYGRC